GMP biosynthesis via salvage pathway in Microvirga guangxiensis

Class: Purine metabolism. Proteins placed by automatic annotation (unreviewed entries).

Sub-pathway: GMP from guanine
Step 1 of 1: hypoxanthine phosphoribosyltransferase (EC 2.4.2.8); xanthine phosphoribosyltransferase (EC 2.4.2.22). Genes: gpt (SAMN02927923_04234, A0A1G5LEI6)
  IMP + diphosphate = hypoxanthine + 5-phospho-alpha-D-ribose 1-diphosphate [RHEA:17973]
  GMP + diphosphate = guanine + 5-phospho-alpha-D-ribose 1-diphosphate [RHEA:25424]
  XMP + diphosphate = xanthine + 5-phospho-alpha-D-ribose 1-diphosphate [RHEA:10800]
